LPS lipid A biosynthesis in Heliophilum fasciatum

Class: Bacterial outer membrane biogenesis. Proteins placed by automatic annotation (unreviewed entries).

Member: glucosamine-1-phosphate N-acetyltransferase (EC 2.3.1.157); UDP-N-acetylglucosamine diphosphorylase (EC 2.7.7.23). Genes: glmU (EDD73_10386, A0A4R2SB85)
  alpha-D-glucosamine 1-phosphate + acetyl-CoA = N-acetyl-alpha-D-glucosamine 1-phosphate + CoA + H(+) [RHEA:13725]
  N-acetyl-alpha-D-glucosamine 1-phosphate + UTP + H(+) = UDP-N-acetyl-alpha-D-glucosamine + diphosphate [RHEA:13509]
